Organism: Paralcaligenes KSB-10, genome GCF_021266465.1 (Betaproteobacteria); 2 of 5 orthologous groups of one pathway present.

- Apt, Adenine/guanine phosphoribosyltransferases (COG0503; EC 2.4.2.7): LSG25_RS12285 (WP_232741216.1, 183 aa)
  AMP + diphosphate = 5-phospho-alpha-D-ribose 1-diphosphate + adenine
- Hpt1, Hypoxanthine phosphoribosyltransferase (COG2236; EC  2.4.2.8;EC 2.4.2.22): LSG25_RS04150 (WP_232743451.1, 180 aa), LSG25_RS06580 (WP_232743891.1, 317 aa)
  IMP + diphosphate = hypoxanthine + 5-phospho-alpha-D-ribose 1-diphosphate; XMP + diphosphate = xanthine + 5-phospho-alpha-D-ribose 1-diphosphate
Not found in this genome: DeoD (COG0813), XapA (COG0005), HptA (COG0634)

Pathway or system: Purine salvage.
